One subsystem of EMBL GEMs Streptomyces purpureus KA281, a genome-scale metabolic model of Streptomyces purpureus KA281: 11 reactions and 2 genes.
The model file names no subsystems; reactions are grouped by the subsystem or pathway that their identifiers have in BiGG, VMH, KEGG or MetaCyc, so a group may be only a fragment of its pathway.

1. 4-hydroxybenzaldehyde transport via diffusion (extracellular to periplasm)
   4-Hydroxybenzaldehyde [extracellular space] <-> 4-Hydroxybenzaldehyde [periplasm]
   Genes: WP_019889077.1

2. Arsenate transporter (extracellular to periplasm)
   Arsenate [extracellular space] <-> Arsenate [periplasm]
   Genes: WP_019889077.1

3. Benzaldehyde transport via diffusion (Extra-organism to periplasm)
   Benzaldehyde [periplasm] <-> Benzaldehyde [extracellular space]
   Genes: WP_019889077.1

4. Benzoate transport via diffusion (extracellular to periplasm)
   Benzoate [extracellular space] <-> Benzoate [periplasm]
   Genes: WP_019889077.1

5. Deoxyadenosine transport via diffusion (extracellular to periplasm)
   Deoxyadenosine [extracellular space] <-> Deoxyadenosine [periplasm]

6. Guanine transport via diffusion (extracellular to periplasm)
   Guanine [extracellular space] <-> Guanine [periplasm]
   Genes: WP_019889077.1

7. 4-hydroxyphenylacetate transport via diffusion (extracellular to periplasm)
   4-Hydroxyphenylacetate [extracellular space] <-> 4-Hydroxyphenylacetate [periplasm]
   Genes: WP_019886654.1

8. Isobutyrate transport via diffusion (extracellular to periplasm)
   Isobutyrate [extracellular space] <-> Isobutyrate [periplasm]
   Genes: WP_019889077.1

9. Inosine transport via diffusion (extracellular to periplasm)
   Inosine [extracellular space] <-> Inosine [periplasm]

10. Protoheme transport irreversible out via diffusion (periplasm to extracellular)
   Protoheme [periplasm] -> Protoheme [extracellular space]

11. Tetradecanoate transport via facilitated irreversible diffusion (extracellular to periplasm)
   Tetradecanoate (n-C14:0) [extracellular space] -> Tetradecanoate (n-C14:0) [periplasm]

Genes: WP_019889077.1, WP_019886654.1

Subsystem: Transport, Outer Membrane